Organism: Planococcus massiliensis. Proteins placed by automatic annotation (unreviewed entries).

Sub-pathway: XMP from xanthine
Step 1 of 1: xanthine phosphoribosyltransferase (EC 2.4.2.22). Genes: xpt (BN1080_03229, A0A098EPK6)
  XMP + diphosphate = xanthine + 5-phospho-alpha-D-ribose 1-diphosphate [RHEA:10800]

Pathway: XMP biosynthesis via salvage pathway (purine metabolism) in Planococcus massiliensis.
